Organism: Heliomicrobium undosum. Proteins placed by automatic annotation (unreviewed entries).

Other members. Genes: GTO91_02065 (A0A845L204)

Pathway: acetoin degradation (ketone degradation) in Heliomicrobium undosum.
